Starch and sucrose metabolism in Rhodanobacter glycinis MO64
Subsystem of EMBL GEMs Rhodanobacter glycinis MO64, a genome-scale metabolic model of Rhodanobacter glycinis MO64. It holds 3 reactions and 4 genes.
The model file names no subsystems; reactions are grouped by the subsystem or pathway that their identifiers have in BiGG, VMH, KEGG or MetaCyc, so a group may be only a fragment of its pathway.

1. Beta-glucosidase (BGLA), EC 3.2.1.74
   H2O + Cellobiose => 2 D-Glucose  (cytosol)
   Genes: WP_092700791.1 or WP_092701587.1

2. Alpha glucosidase (MALT), EC 3.2.1.20
   H2O + Maltose => 2 D-Glucose  (cytosol)
   Genes: WP_092705069.1

3. Maltose phosphorylase (MPL), EC 2.4.1.8
   Maltose + Phosphate => D-Glucose + Beta D Glucose 1 phosphate  (cytosol)
   Genes: WP_092704262.1

Genes: WP_092700791.1, WP_092701587.1, WP_092705069.1, WP_092704262.1